CDP-diacylglycerol biosynthesis in Pediococcus stilesii

Class: Phospholipid metabolism. Proteins placed by automatic annotation (unreviewed entries).

Sub-pathway: CDP-diacylglycerol from sn-glycerol 3-phosphate
Step 3 of 3: phosphatidate cytidylyltransferase (EC 2.7.7.41). Genes: IV81_GL000090 (A0A0R2L097)
  a 1,2-diacyl-sn-glycero-3-phosphate + CTP + H(+) = a CDP-1,2-diacyl-sn-glycerol + diphosphate [RHEA:16229]
